Organism: Chordeiles acutipennis. Proteins placed by automatic annotation (unreviewed entries).

Member: NADP-retinol dehydrogenase (EC 1.1.1.300). Genes: Rdh10 (CHOACU_R10007, A0A7L0U4U1)
  all-trans-retinol + NADP(+) = all-trans-retinal + NADPH + H(+) [RHEA:25033]

Pathway: retinol metabolism (cofactor metabolism) in Chordeiles acutipennis.
